DTTP biosynthesis in Clostridium argentinense CDC 2741

Class: Pyrimidine metabolism. Proteins placed by automatic annotation (unreviewed entries).

Member: thymidylate synthase (FAD) (EC 2.1.1.148). Genes: thyX (U732_3495, A0A0C1RBS7)
  dUMP + (6R)-5,10-methylene-5,6,7,8-tetrahydrofolate + NADPH + H(+) = dTMP + (6S)-5,6,7,8-tetrahydrofolate + NADP(+) [RHEA:29043]
